MapMan bin: Coenzyme metabolism > thiamine pyrophosphate biosynthesis > thiazole biosynthesis > hydoxyethylthiazole kinase
Species: Solanum tuberosum
Database: MapMan bin assignment (PLAZA 5.0)
Identifier: 7.2.2.2
Parent bin: Coenzyme metabolism > thiamine pyrophosphate biosynthesis > thiazole biosynthesis

Genes assigned to this bin (2):
- PGSC0003DMG400027217
- PGSC0003DMG402027165
